Methylamine degradation in Paraburkholderia franconis

Class: One-carbon metabolism. Proteins placed by automatic annotation (unreviewed entries).

Other members. Genes: mauD (GCT13_29570, A0A7X1TIQ3), GCT13_29575 (A0A7X1TIW0)
